Organism: Escherichia coli (strain K12 / MC4100 / BW2952)
Category: Metabolite Pathway / Metabolic
Propagated by homology from SMP0000815

Summary
The creation of L-proline in E. coli starts with L-glutamic acid being phosphorylated through an ATP driven glutamate 5-kinase resulting in a L-glutamic acid 5-phosphate. This compound is then reduced through an NADPH driven gamma glutamyl phosphate reductase resulting in the release of a phosphate, an NADP and a L-glutamic gamma-semialdehyde. L-glutamic gamma-semialdehyde is dehydrated spontaneously, resulting in a release of water,hydrogen ion and 1-Pyrroline-5-carboxylic acid. The latter compound is reduced by an NADPH driven pyrroline-5-carboxylate reductase which is then reduced to L-proline. L-proline works as a repressor of the pyrroline-5-carboxylate reductase enzyme and glutamate 5-kinase. Three genetic loci, proA, proB and proC control the biosynthesis of L-proline in E. coli.The pathway begins with a reaction that is catalyzed by γ-glutamyl kinase, which is encoded by proB. Next, NADPH-dependent reduction of γ-glutamyl phosphate to glutamate-5-semialdehyde, occurs through catalyzation by glutamate-5-semialdehyde dehydrogenase, encoded by proA. Following this, both enzymes join together in a multimeric bi-functional enzyme complex called γ-glutamyl kinase-GP-reductase multienzyme complex. This formation is thought to protect the highly labile glutamyl phosphate from the antagonistic nucleophilic and aqueous environment found in the cell. Finally, NADPH-dependent pyrroline-5-carboxylate reductase encoded by proC catalyzes the reduction of pyrroline 5-carboxylate into L-proline. Proline is metabolized in E. coli by returning to the form of L-glutamate, which is then degraded to α-ketoglutarate,which serves as an intermediary of the TCA cycle. Interestingly enough, L-glutamate, the obligate intermediate of the proline degradation pathway, is not able to serve as an outright source of carbon and energy for E. coli, because the rate at which glutamate transport supplies exogenous glutamate is not adequate. The process by which proline is turned into L-glutamate starts with L-proline interacting with ubiquinone through a bifunctional protein putA resulting in an ubiquinol, a hydrogen ion and a 1-pyrroline-5-carboxylic acid. The latter compound is then hydrated spontaneously resulting in a L-glutamic gamma-semialdehyde. This compound is then processed by interacting with water through an NAD driven bifunctional protein putA resulting in a hydrogen ion, NADH and L-glutamic acid.

Proteins
Acetaldehyde dehydrogenase (mhpF, P77580); Gamma-aminobutyraldehyde dehydrogenase (patD, P77674); Acetylglutamate kinase (argB, P0A6C8); Vitamin B12 import ATP-binding protein BtuD (btuD, P06611); L-carnitine/gamma-butyrobetaine antiporter (caiT, P31553); DNA replication and repair protein RecF (recF, P0A7H0); L-lactate dehydrogenase

Genes in the diagram
ytfE, lldD

Compounds and other labels in the diagram
1-Pyrroline-5-carboxylic acid; Adenosine diphosphate; Adenosine triphosphate; DNA replication and repair protein RecF; Hydrogen Ion; L-Glutamic acid; L-Glutamic acid 5-phosphate; L-Glutamic γ-semialdehyde; L-Proline; NAD; NADH; NADP; NADPH; Phosphate; Protein; Ubiquinol-1; Ubiquinone-1; Water

Reactions among these elements
1. L-Glutamic γ-semialdehyde <=> 1-Pyrroline-5-carboxylic acid

Pathway: Proline Metabolism (SMP0382719, PW390806)